One subsystem of AGORA2 Stenotrophomonas rhizophila PCA13, a genome-scale metabolic model of Stenotrophomonas rhizophila PCA13, version 2.01: 3 reactions and 1 gene.

- H2O + 1D-myo-inositol 1-phosphate(2-) -> myo-inositol + phosphate in the cytosol. Myo-Inositol 1-Phosphatase (EC 3.1.3.25), encoded by g.245260.CDS.1744.
- H2O + 1D-myo-inositol 3-phosphate(2-) -> myo-inositol + phosphate in the cytosol. Myo-Inositol 3-Phosphatase (EC 3.1.3.25), encoded by g.245260.CDS.1744.
- H2O + 1D-myo-inositol 4-phosphate(2-) -> myo-inositol + phosphate in the cytosol. Myo-Inositol 4-Phosphatase (EC 3.1.3.25), encoded by g.245260.CDS.1744.

Subsystem: Inositol phosphate metabolism